Methane metabolism - Fervidobacterium islandicum
KEGG pathway fia00680
Organism: Fervidobacterium islandicum (Prokaryotes > Bacteria > Thermotogota > Fervidobacterium)
Genes are placed on KEGG's reference pathway by orthology. The organism may not use every step.
Class: Metabolism > Energy metabolism

[Formaldehyde assimilation, ribulose monophosphate pathway (module M00345, partly present)]
1) D-Ribulose 5-phosphate + Formaldehyde => D-arabino-Hex-3-ulose 6-phosphate. Reaction R05338. No gene is listed for this step.
2) D-arabino-Hex-3-ulose 6-phosphate => D-Fructose 6-phosphate. Reaction R05339. No gene is listed for this step.
3) D-Fructose 6-phosphate => D-Fructose 1,6-bisphosphate. ATP + D-Fructose 6-phosphate <=> ADP + D-Fructose 1,6-bisphosphate (R00756, EC 2.7.1.11). Catalysed by 6-phosphofructokinase 1: pfkA (NA23_09900); 6-phosphofructokinase 2: NA23_08785; ATP-dependent phosphofructokinase / diphosphate-dependent phosphofructokinase: NA23_08660, NA23_07300.
4) D-Fructose 1,6-bisphosphate <=> D-Glyceraldehyde 3-phosphate. D-Fructose 1,6-bisphosphate <=> Glycerone phosphate + D-Glyceraldehyde 3-phosphate (R01068, EC 4.1.2.13). Catalysed by fructose-bisphosphate aldolase, class II: fba (NA23_02765).

[Further reactions]
- Glycine => L-Serine. 5,10-Methylenetetrahydrofolate + Glycine + H2O <=> Tetrahydrofolate + L-Serine (R00945, EC 2.1.2.1). Catalysed by glycine hydroxymethyltransferase: NA23_01915.
- D-Glycerate => 2-Phospho-D-glycerate. D-Glycerate + ATP <=> 2-Phospho-D-glycerate + ADP (R08572, EC 2.7.1.165). Catalysed by glycerate 2-kinase: NA23_07490.
- 2-Phospho-D-glycerate <=> Phosphoenolpyruvate. 2-Phospho-D-glycerate <=> Phosphoenolpyruvate + H2O (R00658, EC 4.2.1.11). Catalysed by enolase 1/2/3: eno (NA23_09640).
- Acetate <=> Acetyl phosphate. ATP + Acetate <=> ADP + Acetyl phosphate (R00315, EC 2.7.2.1). Catalysed by acetate kinase: NA23_02770.
- (2R)-O-Phospho-3-sulfolactate => (2R)-3-Sulfolactate. (2R)-O-Phospho-3-sulfolactate + H2O <=> (2R)-3-Sulfolactate + Orthophosphate (R05789, EC 3.1.3.71). Catalysed by 2-phosphosulfolactate phosphatase: NA23_02935.
- D-Fructose 1,6-bisphosphate => D-Fructose 6-phosphate. D-Fructose 1,6-bisphosphate + H2O <=> D-Fructose 6-phosphate + Orthophosphate (R00762, EC 3.1.3.11). Catalysed by fructose-1,6-bisphosphatase II: glpX (NA23_07900).
- O-Phospho-L-serine => L-Serine. O-Phospho-L-serine + H2O <=> L-Serine + Orthophosphate (R00582, EC 3.1.3.3). Catalysed by phosphoserine phosphatase: NA23_00945.
- L-Serine => 5,10-Methylenetetrahydromethanopterin. L-Serine + 5,6,7,8-Tetrahydromethanopterin <=> 5,10-Methylenetetrahydromethanopterin + Glycine + H2O (R09099, EC 2.1.2.1). Catalysed by glycine hydroxymethyltransferase: NA23_01915.
- 2-Phospho-D-glycerate <=> 3-Phospho-D-glycerate (R01518, EC 5.4.2.12). Catalysed by 2,3-bisphosphoglycerate-independent phosphoglycerate mutase: NA23_04620.
- Acetyl-CoA => Pyruvate. 2 Reduced ferredoxin + Acetyl-CoA + CO2 + 2 H+ <=> 2 Oxidized ferredoxin + Pyruvate + CoA (R01196, EC 1.2.7.1). Catalysed by pyruvate ferredoxin oxidoreductase alpha subunit: porA (NA23_05995); pyruvate ferredoxin oxidoreductase beta subunit: NA23_05990; pyruvate ferredoxin oxidoreductase delta subunit: NA23_06000; pyruvate ferredoxin oxidoreductase gamma subunit: NA23_06005.
